Ergot alkaloid biosynthesis in Botryotinia convoluta

Class: Alkaloid biosynthesis. Proteins placed by automatic annotation (unreviewed entries).

Other members. Genes: BCON_0107g00040 (A0A4Z1HYU6), BCON_0081g00090 (A0A4Z1I459)
